L-phenylalanine degradation in Metarhizium guizhouense ARSEF 977

Class: Amino-acid degradation. Proteins placed by automatic annotation (unreviewed entries).

Sub-pathway: acetoacetate and fumarate from L-phenylalanine
Step 6 of 6: fumarylacetoacetase (EC 3.7.1.2). Genes: MGU_02343 (A0A0B4HKK4)
  4-fumarylacetoacetate + H2O = acetoacetate + fumarate + H(+) [RHEA:10244]

Not placed at a step:
Other members. Genes: MGU_10352 (A0A0B4GRC6), MGU_03315 (A0A0B4GRG3), MGU_00304 (A0A0B4GYS0), MGU_09095 (A0A0B4H1J6)
